MapMan bin: Cell wall organisation > hemicellulose > xylan > modification and degradation
Species: Dioscorea dumetorum
Database: MapMan bin assignment (PLAZA 5.0)
Identifier: 21.2.2.2
Parent bin: Cell wall organisation > hemicellulose > xylan
Child terms with annotated genes: Cell wall organisation > hemicellulose > xylan > modification and degradation > O-acetyltransferase (RWA) (6); Cell wall organisation > hemicellulose > xylan > modification and degradation > xylan O-acetyltransferase (XOAT) (18); Cell wall organisation > hemicellulose > xylan > modification and degradation > glucuronoxylan 4-O-methyltransferase (1); Cell wall organisation > hemicellulose > xylan > modification and degradation > endo-beta-1,4-xylanase (5)

Cell wall organisation > hemicellulose > xylan > modification and degradation > O-acetyltransferase (RWA) (6):
DDU082G0006, DDU613G0112, DDU479G0011, DDU799G0005, DDU556G1238, DDU256G0518

Cell wall organisation > hemicellulose > xylan > modification and degradation > xylan O-acetyltransferase (XOAT) (18):
DDU745G0007, DDU328G0016, DDU256G0614, DDU556G0717, DDU792G0011, DDU328G0008, DDU743G0092, DDU110G0015, DDU743G0183, DDU550G0488, DDU324G0009, DDU059G0087, DDU256G0512, DDU550G0645, DDU059G0371, DDU556G1245, DDU324G0042, DDU745G0016

Cell wall organisation > hemicellulose > xylan > modification and degradation > glucuronoxylan 4-O-methyltransferase (1):
DDU739G0332

Cell wall organisation > hemicellulose > xylan > modification and degradation > endo-beta-1,4-xylanase (5):
DDU693G0892, DDU763G0015, DDU764G0005, DDU784G0037, DDU801G0259
